Organism: Brachypodium distachyon
Source: MapMan bin assignment (PLAZA 5.0)

Genes assigned to this bin (1):
- LOC100832256 (ribonuclease E/G-like protein, chloroplastic)

MapMan bin: RNA processing > organelle machinery > ribonuclease activities > endoribonuclease (RNase E)
Identifier: 16.11.1.3
Parent bin: RNA processing > organelle machinery > ribonuclease activities
